Gluconeogenesis in Kitasatospora setae KM-6054

Genome GCF_000269985.1 (Actinomycetota); 3 of 6 orthologous groups present.

- PpsA, Phosphoenolpyruvate synthase/pyruvate phosphate dikinase (COG0574; EC 2.7.9.1;EC 2.7.9.2): KSE_RS12395 (WP_033258254.1, 902 aa)
  pyruvate + phosphate + ATP = phosphoenolpyruvate + AMP + diphosphate + H(+); pyruvate + ATP + H2O = phosphoenolpyruvate + AMP + phosphate + 2 H(+)
- PckG, Phosphoenolpyruvate carboxykinase, GTP-dependent (COG1274; EC 4.1.1.32): KSE_RS23500 (WP_014137842.1, 609 aa)
  oxaloacetate + GTP = phosphoenolpyruvate + GDP + CO2
- SuhB, Archaeal fructose-1,6-bisphosphatase (COG0483; EC 3.1.3.11): KSE_RS00725 (WP_014133323.1, 311 aa), KSE_RS10285 (WP_014135233.1, 270 aa), KSE_RS11980 (WP_014135578.1, 261 aa), KSE_RS24235 (WP_014137990.1, 265 aa), KSE_RS26855 (WP_014138503.1, 266 aa), KSE_RS30940 (WP_197540722.1, 274 aa), KSE_RS35780 (WP_014140281.1, 267 aa)
  beta-D-fructose 1,6-bisphosphate + H2O = beta-D-fructose 6-phosphate + phosphate
Not found in this genome: PckA (COG1866), Fbp (COG0158), FbpC (COG3855)
